One subsystem of KBase model GCF_000800805.1, a genome-scale metabolic model of Candidatus Methanoplasma termitum: 5 reactions and 4 genes.
The model file names no subsystems; reactions are grouped by the subsystem or pathway that their identifiers have in BiGG, VMH, KEGG or MetaCyc, so a group may be only a fragment of its pathway.

1. ATP:4-amino-5-hydroxymethyl-2-methylpyrimidine 5-phosphotransferase, EC 2.7.1.49
   ATP + Toxopyrimidine ⇌ ADP + H+ + 4-Amino-5-phosphomethyl-2-methylpyrimidine  (cytosol)
   Genes: thiD

2. ATP:4-amino-2-methyl-5-phosphomethylpyrimidine phosphotransferase, EC 2.7.4.7
   ATP + H+ + 4-Amino-5-phosphomethyl-2-methylpyrimidine ⇌ ADP + 4-Amino-2-methyl-5-diphosphomethylpyrimidine  (cytosol)
   Genes: thiD

3. 2-methyl-4-amino-5-hydroxymethylpyrimidine-diphosphate:4-methyl-5-(2-phosphoethyl)-thiazole 2-methyl-4-aminopyridine-5-methenyltransferase, EC 2.5.1.3
   4-Methyl-5--2-phosphoethyl-thiazole + 4-Amino-2-methyl-5-diphosphomethylpyrimidine ⇌ PPi + Thiamine phosphate  (cytosol)
   Genes: Mpt1_RS01515 and thiE

4. ATP:thiamin-phosphate phosphotransferase, EC 2.7.4.16
   ATP + H+ + Thiamine phosphate ⇌ ADP + TPP  (cytosol)
   Genes: thiL

5. 1-Deoxy-D-xylulose-5-phosphate pyruvate-lyase (carboxylating), EC 2.2.1.7
   Pyruvate + H+ + Glyceraldehyde3-phosphate → CO2 + 1-deoxy-D-xylulose5-phosphate  (cytosol)

Subsystem: Thiamine metabolism